A KEGG organism pathway
Organism: Methanofollis aquaemaris (Prokaryotes > Archaea > Methanobacteriota > Methanofollis)
Projected from a reference pathway through KEGG orthologs, so not all of it need apply to this organism.

## Interactions and regulation (reference wiring, genes placed by orthology)
- Key: -> activation, -| inhibition, => induced expression, =| repressed expression, --- binding, -+- dissociation, ..> indirect effect, -/- lost interaction, ... state change.
- nifS/RJ40_09870 [iscS] -> RJ40_09860 [tusA]
- RJ40_01000 [moaD]/RJ40_03235 [moaD] --- RJ40_01005 [moeB]
- RJ40_01000 [moaD]/RJ40_03235 [moaD] -> RJ40_00995 [MOCS2B]/RJ40_03670 [MOCS2B]
- nifS/RJ40_09870 [iscS] -> RJ40_01005 [moeB]
- nifS/RJ40_09870 [iscS] -> thiI

## Genes
- nifS (RJ40_01015): cysteine desulfurase NifS [K04487; EC 2.8.1.7]
- nifS (RJ40_03660): cysteine desulfurase NifS [K04487; EC 2.8.1.7]
- RJ40_09870: cysteine desulfurase [K04487; EC 2.8.1.7]
- RJ40_09860: sulfurtransferase TusA family protein [K04085; EC 2.8.1.-]
- RJ40_00995: molybdenum cofactor biosynthesis protein MoaE [K03635; EC 2.8.1.12]
- RJ40_03670: molybdenum cofactor biosynthesis protein MoaE [K03635; EC 2.8.1.12]
- moaA (RJ40_02495): GTP 3',8-cyclase MoaA [K03639; EC 4.1.99.22]
- RJ40_01000: MoaD/ThiS family protein [K03636]
- RJ40_03235: MoaD family protein [K03636]
- RJ40_01005: HesA/MoeB/ThiF family protein [K21029; EC 2.7.7.80]
- moaC (RJ40_10150): cyclic pyranopterin monophosphate synthase MoaC [K03637; EC 4.6.1.17]
- RJ40_07975: molybdenum cofactor biosynthesis protein MoaB [K03638; EC 2.7.7.75]
- thiI (RJ40_10750): tRNA 4-thiouridine(8) synthase ThiI [K03151; EC 2.8.1.4]
- RJ40_01040: thiamine biosynthesis protein ThiS [K03154]

This pathway is Sulfur relay system - Methanofollis aquaemaris.
KEGG pathway maqe04122
Class: Genetic Information Processing > Folding, sorting and degradation
